One subsystem of EMBL GEMs Lactobacillus ginsenosidimutans EMML 3041, a genome-scale metabolic model of Lactobacillus ginsenosidimutans EMML 3041: 42 reactions and 23 genes.
The model file names no subsystems; reactions are grouped by the subsystem or pathway that their identifiers have in BiGG, VMH, KEGG or MetaCyc, so a group may be only a fragment of its pathway.

- Acetaldehyde [extracellular space] ⇌ Acetaldehyde [cytosol]. Acetaldehyde reversible transport, spontaneous (no gene).
- 2-Oxoglutarate [cytosol] + L-Malate [extracellular space] ⇌ L-Malate [cytosol] + 2-Oxoglutarate [extracellular space]. Alpha ketoglutaratemalate transporter, encoded by WP_048704350.1.
- L-Arginine [extracellular space] + H+ [extracellular space] → L-Arginine [cytosol] + H+ [cytosol]. L arganine reversible transport via proton symport, encoded by WP_048704015.1.
- Butyrate (n-C4:0) [extracellular space] + H+ [extracellular space] ⇌ Butyrate (n-C4:0) [cytosol] + H+ [cytosol]. Butyrate transport via proton symport, reversible, no gene assigned.
- Benzoate [extracellular space] ⇌ Benzoate [cytosol]. Benzoate transport (diffusion), spontaneous (no gene).
- Choline [extracellular space] + H+ [extracellular space] ⇌ Choline [cytosol] + H+ [cytosol]. Choline transport via proton symport, no gene assigned.
- CO2 [extracellular space] ⇌ CO2 [cytosol]. CO2 transporter via diffusion, spontaneous (no gene).
- Cytidine [extracellular space] + Sodium [extracellular space] → Cytidine [cytosol] + Sodium [cytosol]. Cytidine transport in via sodium symport, encoded by WP_048706322.1.
- H+ [extracellular space] + D-Lactate [extracellular space] ⇌ H+ [cytosol] + D-Lactate [cytosol]. D lactate transport via proton symport, encoded by WP_048705246.1.
- ATP [cytosol] + H2O [cytosol] + Deoxyribose [extracellular space] → ADP [cytosol] + H+ [cytosol] + Phosphate [cytosol] + Deoxyribose [cytosol]. Deoxyribose transport via ABC system, no gene assigned.
- Ethanolamine [extracellular space] ⇌ Ethanolamine [cytosol]. Ethanolamine transport via diffusion  extracellular, no gene assigned.
- L-Fucose [extracellular space] + H+ [extracellular space] ⇌ L-Fucose [cytosol] + H+ [cytosol]. L-fucose transport via proton symport, no gene assigned.
- D-Glucose [extracellular space] + H+ [extracellular space] → D-Glucose [cytosol] + H+ [cytosol]. D-glucose transport in via proton symport, encoded by WP_083988288.1.
- D-Glyceraldehyde [extracellular space] ⇌ D-Glyceraldehyde [cytosol]. Glyceraldehyde facilitated diffusion, encoded by WP_048705823.1.
- Glycolate [extracellular space] + H+ [extracellular space] ⇌ Glycolate [cytosol] + H+ [cytosol]. Glycolate transport via proton symport, reversible, encoded by WP_048705246.1.
- Glycerol [cytosol] ⇌ Glycerol [extracellular space]. Glycerol transport via channel, encoded by WP_048705491.1 or WP_048705823.1.
- Glycine [extracellular space] + H+ [extracellular space] ⇌ Glycine [cytosol] + H+ [cytosol]. Glycine reversible transport via proton symport, encoded by WP_048705418.1 or WP_048706250.1.
- Guanine [extracellular space] + H+ [extracellular space] → Guanine [cytosol] + H+ [cytosol]. Guanine reversible transport via proton symport, encoded by WP_083988229.1.
- H2O [extracellular space] ⇌ H2O [cytosol]. H2O transport via diffusion, spontaneous (no gene).
- Hydrogen sulfide [extracellular space] ⇌ Hydrogen sulfide [cytosol]. H2St, spontaneous (no gene).
- H+ [extracellular space] + Hypoxanthine [extracellular space] → H+ [cytosol] + Hypoxanthine [cytosol]. Hypoxanthine reversible transport via proton symport, encoded by WP_083988229.1.
- H+ [extracellular space] + Potassium [extracellular space] → H+ [cytosol] + Potassium [cytosol]. Potassium reversible transport  via proton symport, encoded by WP_048703992.1.
- H+ [extracellular space] + Lactose [extracellular space] ⇌ H+ [cytosol] + Lactose [cytosol]. Lactose transport via proton symport, no gene assigned.
- H+ [extracellular space] + L-Lactate [extracellular space] ⇌ H+ [cytosol] + L-Lactate [cytosol]. L lactate reversible transport via proton symport, encoded by WP_048705246.1.
- H+ [extracellular space] + L-Lysine [extracellular space] → H+ [cytosol] + L-Lysine [cytosol]. L lysine reversible transport via proton symport, encoded by WP_048705816.1.
- H+ [extracellular space] + Melibiose [extracellular space] → H+ [cytosol] + Melibiose [cytosol]. Melibiose transport in via symport, encoded by WP_048704229.1.
- Sodium [cytosol] + H+ [extracellular space] → H+ [cytosol] + Sodium [extracellular space]. Sodium proton antiporter  HNA is 11, encoded by WP_048704943.1 or WP_048706173.1 or WP_053084436.1.
- 2 Sodium [cytosol] + 3 H+ [extracellular space] → 3 H+ [cytosol] + 2 Sodium [extracellular space]. Sodium proton antiporter (H:NA is 1.5), encoded by WP_048705495.1 or WP_048706116.1.
- Nicotinamide [extracellular space] → Nicotinamide [cytosol]. Nicotinamide acid uptake, no gene assigned.
- Ammonium [extracellular space] ⇌ Ammonium [cytosol]. Ammonia reversible transport, encoded by WP_048704273.1 or WP_048705238.1 (can also be spontaneous).
- Nitric oxide [extracellular space] ⇌ Nitric oxide [cytosol]. NO transport (diffusion), no gene assigned.
- O2 [extracellular space] ⇌ O2 [cytosol]. O2 transport  diffusion, spontaneous (no gene).
- H+ [extracellular space] + (R)-Pantothenate [extracellular space] ⇌ H+ [cytosol] + (R)-Pantothenate [cytosol]. Pantothenate reversible transport via proton symport, no gene assigned.
- Ornithine [cytosol] + Putrescine [extracellular space] ⇌ Putrescine [cytosol] + Ornithine [extracellular space]. Putrescine/ornithine antiporter, encoded by WP_048705884.1.
- Spermidine [cytosol] + H+ [extracellular space] → H+ [cytosol] + Spermidine [extracellular space]. Spermidine transport out via proton antiport, encoded by WP_048706230.1.
- Succinate [cytosol] + H+ [extracellular space] → H+ [cytosol] + Succinate [extracellular space]. Succinate transport out via proton antiport, no gene assigned.
- Sodium [extracellular space] + Thymidine [extracellular space] → Sodium [cytosol] + Thymidine [cytosol]. Thymidine transport in via sodium symport, encoded by WP_048706322.1.
- H+ [extracellular space] + Thiamin [extracellular space] → H+ [cytosol] + Thiamin [cytosol]. Thiamine transport in via proton symport, no gene assigned.
- Urea [extracellular space] ⇌ Urea [cytosol]. Urea transport via facilitate diffusion, encoded by WP_048705823.1.
- Sodium [extracellular space] + Uridine [extracellular space] → Sodium [cytosol] + Uridine [cytosol]. Uridine transport in via sodium symport, encoded by WP_048706322.1.
- Xanthine [extracellular space] ⇌ Xanthine [cytosol]. Xanthine reversible transport, encoded by WP_048705642.1.
- H+ [extracellular space] + Xanthosine [extracellular space] ⇌ H+ [cytosol] + Xanthosine [cytosol]. Xanthosine transport in via proton symport, no gene assigned.

Genes: WP_048704350.1, WP_048704015.1, WP_048706322.1, WP_048705246.1, WP_083988288.1, WP_048705823.1, WP_048705491.1, WP_048705418.1, WP_048706250.1, WP_083988229.1, WP_048703992.1, WP_048705816.1, WP_048704229.1, WP_048704943.1, WP_048706173.1, WP_053084436.1, WP_048705495.1, WP_048706116.1, WP_048704273.1, WP_048705238.1, WP_048705884.1, WP_048706230.1, WP_048705642.1

Subsystem: Transport, extracellular